AGORA2 Lactobacillus farciminis KCTC 3681 DSM 20184: Pyrimidine catabolism
Organism: Lactobacillus farciminis KCTC 3681 DSM 20184
3 reactions and 2 genes.
Reactions are grouped by the subsystem they have in other AGORA2 strains.

1. Cytosine Deaminase (CSND), EC 3.5.4.1
   cytosine + Water + proton → Ammonium + uracil  (cytoplasm)
   Genes: FC68_RS06535

2. DUTP Diphosphatase (DUTPDP), EC 3.6.1.-, 3.6.1.23, 3.6.1.9
   dUTP + Water → dUMP + proton + Diphosphate  (cytoplasm)
   Genes: FC68_RS01190

3. 5-Methylcytosine aminohydrolase (MCSNAH1r), EC 3.5.4.1
   5-Methylcytosine + Water + proton → Ammonium + Thymine  (cytoplasm)
   Genes: FC68_RS06535

Genes: FC68_RS06535, FC68_RS01190